Cell wall organisation > pectin > homogalacturonan > biosynthesis > methyltransferase (CGR)
Aegilops tauschii, MapMan bin assignment (PLAZA 5.0)

Identifier: 21.3.1.1.3
Parent bin: Cell wall organisation > pectin > homogalacturonan > biosynthesis

Genes assigned to this bin (1):
- AET3Gv20139300
